Enterobacterial common antigen biosynthesis in Candidatus Fukatsuia symbiotica

Class: Bacterial outer membrane biogenesis. Proteins placed by automatic annotation (unreviewed entries).

Member: dTDP-4-amino-4,6-dideoxygalactose transaminase (EC 2.6.1.59). Genes: wecE (CCS41_11835, A0A2U8I7D3)
  dTDP-4-amino-4,6-dideoxy-alpha-D-galactose + 2-oxoglutarate = dTDP-4-dehydro-6-deoxy-alpha-D-glucose + L-glutamate [RHEA:10368]
Member: UDP-N-acetylglucosamine--undecaprenyl-phosphate N-acetylglucosaminephosphotransferase (EC 2.7.8.33). Genes: wecA (CCS41_11800, A0A2U8I7D5)
  di-trans,octa-cis-undecaprenyl phosphate + UDP-N-acetyl-alpha-D-glucosamine = N-acetyl-alpha-D-glucosaminyl-di-trans,octa-cis-undecaprenyl diphosphate + UMP [RHEA:28090]
Member: TDP-N-acetylfucosamine:lipid II N-acetylfucosaminyltransferase (EC 2.4.1.325). Genes: wecF (CCS41_11845, A0A2U8IA89)
  beta-D-ManNAcA-(1->4)-alpha-D-GlcNAc-di-trans,octa-cis-undecaprenyl diphosphate + dTDP-4-acetamido-4,6-dideoxy-alpha-D-galactose = alpha-D-FucNAc4-(1->4)-beta-D-ManNAcA-(1->4)-D-GlcNAc-undecaprenyl diphosphate + dTDP + H(+) [RHEA:28759]
Member: dTDP-4-amino-4,6-dideoxy-D-galactose acyltransferase (EC 2.3.1.210). Genes: wecD (CCS41_11830, A0A2U8I761)
  dTDP-4-amino-4,6-dideoxy-alpha-D-galactose + acetyl-CoA = dTDP-4-acetamido-4,6-dideoxy-alpha-D-galactose + CoA + H(+) [RHEA:34443]
Other members. Genes: wzzE (CCS41_11805, A0A2U8I8J0), wzxE (CCS41_11840, A0A2U8IA74)
